# Carbon fixation pathways in prokaryotes - Parasedimentitalea marina
KEGG pathway sedi00720
Organism: Parasedimentitalea marina (Prokaryotes > Bacteria > Alphaproteobacteria > Parasedimentitalea)
Derived from the reference map by orthology, which does not show that the pathway is active here.
Class: Metabolism > Energy metabolism

## Phosphate acetyltransferase-acetate kinase pathway, acetyl-CoA => acetate (module M00579, complete in this genome)
(1) Acetyl-CoA <=> Acetyl phosphate. Acetyl-CoA + Orthophosphate <=> CoA + Acetyl phosphate (R00230, EC 2.3.1.8). Catalysed by phosphate acetyltransferase: EBB79_18555.
(2) Acetyl phosphate <=> Acetate. ATP + Acetate <=> ADP + Acetyl phosphate (R00315, EC 2.7.2.1). Catalysed by acetate kinase: EBB79_18550.

## 3-Hydroxypropionate bi-cycle (module M00376, partly present)
(1) Acetyl-CoA => Malonyl-CoA. ATP + Acetyl-CoA + HCO3- <=> ADP + Orthophosphate + Malonyl-CoA (R00742, EC 6.4.1.2). Catalysed by acetyl-CoA carboxylase, biotin carboxylase subunit: accC (EBB79_07655); acetyl-CoA carboxylase carboxyl transferase subunit alpha: EBB79_18475; acetyl-CoA carboxylase carboxyl transferase subunit beta: EBB79_00300; acetyl-CoA carboxylase biotin carboxyl carrier protein: accB (EBB79_07660).
(2) Malonyl-CoA => 3-Oxopropanoate. Reaction R00740. No gene is listed for this step.
(3) 3-Oxopropanoate => 3-Hydroxypropanoate. Reaction R09289. No gene is listed for this step.
(4) 3-Hydroxypropanoate => 3-Hydroxypropionyl-CoA. Reaction R09286. No gene is listed for this step.
(5) 3-Hydroxypropionyl-CoA => Propenoyl-CoA. Reaction R03045. No gene is listed for this step.
(6) Propenoyl-CoA => Propanoyl-CoA. Reaction R00919. No gene is listed for this step.
(7) Propanoyl-CoA => (S)-Methylmalonyl-CoA. Reaction R01859. No gene is listed for this step.
(8) (S)-Methylmalonyl-CoA => (R)-Methylmalonyl-CoA. (R)-Methylmalonyl-CoA <=> (S)-Methylmalonyl-CoA (R02765, EC 5.1.99.1). Catalysed by methylmalonyl-CoA/ethylmalonyl-CoA epimerase: mce (EBB79_15780).
(9) (R)-Methylmalonyl-CoA <=> Succinyl-CoA (R00833, EC 5.4.99.2). Catalysed by methylmalonyl-CoA mutase: EBB79_13840.
(10) Succinyl-CoA => Succinate. Reaction R00406. No gene is listed for this step.
(11) Succinate <=> Fumarate. Quinone + Succinate <=> Hydroquinone + Fumarate (R02164, EC 1.3.5.1). Catalysed by succinate dehydrogenase flavoprotein subunit: EBB79_02285; succinate dehydrogenase iron-sulfur subunit: EBB79_02295; succinate dehydrogenase cytochrome b subunit: sdhC (EBB79_02275); succinate dehydrogenase membrane anchor subunit: sdhD (EBB79_02280).
(12) Fumarate <=> (S)-Malate. (S)-Malate <=> Fumarate + H2O (R01082, EC 4.2.1.2). Catalysed by fumarate hydratase subunit alpha: EBB79_23175; fumarate hydratase subunit beta: EBB79_23180; fumarate hydratase, class II: fumC (EBB79_11630).
(13) (S)-Malate => L-Malyl-CoA. Reaction R00406. No gene is listed for this step.
(14) L-Malyl-CoA <=> Acetyl-CoA + Glyoxylate (R00473, EC 4.1.3.24). Catalysed by malyl-CoA/(S)-citramalyl-CoA lyase: EBB79_18450, EBB79_24155.
(15) From the product of step 6: Propanoyl-CoA => L-erythro-3-Methylmalyl-CoA. Propanoyl-CoA + Glyoxylate <=> L-erythro-3-Methylmalyl-CoA (R00934, EC 4.1.3.24). Catalysed by malyl-CoA/(S)-citramalyl-CoA lyase: EBB79_18450, EBB79_24155.
(16) L-erythro-3-Methylmalyl-CoA => 2-Methylfumaryl-CoA. L-erythro-3-Methylmalyl-CoA <=> 2-Methylfumaryl-CoA + H2O (R05076, EC 4.2.1.148). Catalysed by 2-methylfumaryl-CoA hydratase: EBB79_02265.
(17) 2-Methylfumaryl-CoA => 3-Methylfumaryl-CoA. Reaction R09283. No gene is listed for this step.
(18) 3-Methylfumaryl-CoA => (3S)-Citramalyl-CoA. 3-Methylfumaryl-CoA + H2O <=> (3S)-Citramalyl-CoA (R09282, EC 4.2.1.153). Catalysed by 3-methylfumaryl-CoA hydratase: EBB79_09205.
(19) (3S)-Citramalyl-CoA <=> Acetyl-CoA + Pyruvate (R00237, EC 4.1.3.25). Catalysed by malyl-CoA/(S)-citramalyl-CoA lyase: EBB79_18450, EBB79_24155.

## Reductive citrate cycle (Arnon-Buchanan cycle) (module M00173, partly present)
(1) Acetyl-CoA => Pyruvate. Reaction R01196 or R10866. No gene is listed for this step.
(2) Pyruvate => Phosphoenolpyruvate. ATP + Pyruvate + Orthophosphate <=> AMP + Phosphoenolpyruvate + Diphosphate (R00206, EC 2.7.9.1). Catalysed by pyruvate, orthophosphate dikinase: EBB79_04575.
(3) Phosphoenolpyruvate => Oxaloacetate. Reaction R00345. No gene is listed for this step.
  Alternative to steps 2-3: Pyruvate => Oxaloacetate. ATP + Pyruvate + HCO3- <=> ADP + Orthophosphate + Oxaloacetate (R00344, EC 6.4.1.1). Catalysed by pyruvate carboxylase: EBB79_06085.
(4) Oxaloacetate => (S)-Malate. (S)-Malate + NAD+ <=> Oxaloacetate + NADH + H+ (R00342, EC 1.1.1.37). Catalysed by malate dehydrogenase: mdh (EBB79_02240).
(5) (S)-Malate <=> Fumarate. Reaction R01082 (EBB79_23175, EBB79_23180, fumC), as in step 12 of module M00376.
(6) Fumarate <=> Succinate. Reaction R02164 (EBB79_02285, EBB79_02295, sdhC, sdhD), as in step 11 of module M00376.
(7) Succinate => Succinyl-CoA. ATP + Succinate + CoA <=> ADP + Orthophosphate + Succinyl-CoA (R00405, EC 6.2.1.5). Catalysed by succinyl-CoA synthetase alpha subunit: sucD (EBB79_02215); succinyl-CoA synthetase beta subunit: EBB79_02230.
(8) Succinyl-CoA => 2-Oxoglutarate. Reaction R01197. No gene is listed for this step.
(9) 2-Oxoglutarate => Isocitrate. Isocitrate + NADP+ <=> 2-Oxoglutarate + CO2 + NADPH + H+ (R00267, EC 1.1.1.42). Catalysed by isocitrate dehydrogenase: EBB79_17475.
(10) Isocitrate => cis-Aconitate. Isocitrate <=> cis-Aconitate + H2O (R01900, EC 4.2.1.3). Catalysed by aconitate hydratase A / 2-methylisocitrate dehydratase: acnA (EBB79_15180).
(11) cis-Aconitate => Citrate. Citrate <=> cis-Aconitate + H2O (R01325, EC 4.2.1.3). Catalysed by aconitate hydratase A / 2-methylisocitrate dehydratase: acnA.
(12) Citrate => (3S)-Citryl-CoA. Reaction R01322. No gene is listed for this step.
(13) (3S)-Citryl-CoA => Oxaloacetate + Acetyl-CoA. Reaction R00354. No gene is listed for this step.

## Further reactions
  Acetoacetyl-CoA => Acetyl-CoA. 2 Acetyl-CoA <=> CoA + Acetoacetyl-CoA (R00238, EC 2.3.1.9). Catalysed by acetyl-CoA C-acetyltransferase: EBB79_02100, EBB79_07435, EBB79_19455, EBB79_21540, EBB79_22930.
  Formate + Tetrahydrofolate => 10-Formyltetrahydrofolate. Tetrahydrofolate + Formate + ATP <=> ADP + Orthophosphate + 10-Formyltetrahydrofolate (R00943, EC 6.3.4.3). Catalysed by formate--tetrahydrofolate ligase: EBB79_04290.
  10-Formyltetrahydrofolate => 5,10-Methenyltetrahydrofolate. 5,10-Methenyltetrahydrofolate + H2O <=> 10-Formyltetrahydrofolate + H+ (R01655, EC 3.5.4.9). Catalysed by methylenetetrahydrofolate dehydrogenase (NADP+) / methenyltetrahydrofolate cyclohydrolase: folD (EBB79_04300).
  5,10-Methenyltetrahydrofolate => 5,10-Methylenetetrahydrofolate. 5,10-Methylenetetrahydrofolate + NADP+ <=> 5,10-Methenyltetrahydrofolate + NADPH (R01220, EC 1.5.1.5). Catalysed by methylenetetrahydrofolate dehydrogenase (NADP+) / methenyltetrahydrofolate cyclohydrolase: folD.
  5,10-Methylenetetrahydrofolate => 5-Methyltetrahydrofolate. 5-Methyltetrahydrofolate + NAD+ <=> 5,10-Methylenetetrahydrofolate + NADH + H+ (R07168, EC 1.5.1.54). Catalysed by methylenetetrahydrofolate reductase (NADH): EBB79_10710, metF (EBB79_13480).
  Acetate => Acetyl-CoA. ATP + Acetate + CoA <=> AMP + Diphosphate + Acetyl-CoA (R00235, EC 6.2.1.1). Catalysed by acetyl-CoA synthetase: EBB79_06555, acs (EBB79_07825), EBB79_22920.

## Modules complete in this genome
  Phosphate acetyltransferase-acetate kinase pathway, acetyl-CoA => acetate (M00579)
